# Non-homologous end-joining - Baekduia soli
KEGG pathway bsol03450
Organism: Baekduia soli (Prokaryotes > Bacteria > Actinomycetota > Baekduia)
Genes are placed on KEGG's reference pathway by orthology. The organism may not use every step.
Class: Genetic Information Processing > Replication and repair

[Genes]
- FSW04_22140: Ku protein [K10979]
- ligD (FSW04_15890): DNA ligase D [K01971; EC 6.5.1.1]
- FSW04_03920: ATP-dependent DNA ligase [K01971; EC 6.5.1.1]
